# Glycine, serine and threonine metabolism - Rodentibacter haemolyticus
KEGG pathway rhae00260
Organism: Rodentibacter haemolyticus (Prokaryotes > Bacteria > other Gammaproteobacteria > Rodentibacter)
The steps and any description are KEGG's general ones. This genome's genes are matched to them by orthology.
Only part of this genome's gene assignments is listed here.
Class: Metabolism > Amino acid metabolism

[Threonine biosynthesis, aspartate => homoserine => threonine (module M00018, complete in this genome)]
1) L-Aspartate => 4-Phospho-L-aspartate. ATP + L-Aspartate <=> ADP + 4-Phospho-L-aspartate (R00480, EC 2.7.2.4). Catalysed by aspartate kinase: lysC (IHV77_10845); bifunctional aspartokinase / homoserine dehydrogenase 1: thrA (IHV77_02940).
2) 4-Phospho-L-aspartate => L-Aspartate 4-semialdehyde. L-Aspartate 4-semialdehyde + Orthophosphate + NADP+ <=> 4-Phospho-L-aspartate + NADPH + H+ (R02291, EC 1.2.1.11). Catalysed by aspartate-semialdehyde dehydrogenase: asd (IHV77_07275).
3) L-Aspartate 4-semialdehyde <=> L-Homoserine. L-Homoserine + NAD+ <=> L-Aspartate 4-semialdehyde + NADH + H+ (R01773, EC 1.1.1.3). Catalysed by bifunctional aspartokinase / homoserine dehydrogenase 1: thrA. Alternatively: L-Homoserine + NADP+ <=> L-Aspartate 4-semialdehyde + NADPH + H+ (R01775, EC 1.1.1.3). Catalysed by bifunctional aspartokinase / homoserine dehydrogenase 1: thrA.
4) L-Homoserine => O-Phospho-L-homoserine. ATP + L-Homoserine <=> ADP + O-Phospho-L-homoserine (R01771, EC 2.7.1.39). Catalysed by homoserine kinase: thrB (IHV77_02935).
5) O-Phospho-L-homoserine => L-Threonine. O-Phospho-L-homoserine + H2O <=> L-Threonine + Orthophosphate (R01466, EC 4.2.3.1). Catalysed by threonine synthase: thrC (IHV77_02930).

[Serine biosynthesis, glycerate-3P => serine (module M00020, complete in this genome)]
1) 3-Phospho-D-glycerate <=> 3-Phosphonooxypyruvate. 3-Phospho-D-glycerate + NAD+ <=> 3-Phosphonooxypyruvate + NADH + H+ (R01513, EC 1.1.1.95). Catalysed by D-3-phosphoglycerate dehydrogenase / 2-oxoglutarate reductase: serA (IHV77_06820).
2) 3-Phosphonooxypyruvate <=> O-Phospho-L-serine. O-Phospho-L-serine + 2-Oxoglutarate <=> 3-Phosphonooxypyruvate + L-Glutamate (R04173, EC 2.6.1.52). Catalysed by phosphoserine aminotransferase: serC (IHV77_10880).
3) O-Phospho-L-serine => L-Serine. O-Phospho-L-serine + H2O <=> L-Serine + Orthophosphate (R00582, EC 3.1.3.3). Catalysed by phosphoserine phosphatase: serB (IHV77_08505).

[Further reactions]
Glycine <=> L-Serine. 5,10-Methylenetetrahydrofolate + Glycine + H2O <=> Tetrahydrofolate + L-Serine (R00945, EC 2.1.2.1). Catalysed by glycine hydroxymethyltransferase: IHV77_05410.
L-Serine => Pyruvate. L-Serine <=> Pyruvate + Ammonia (R00220, EC 4.3.1.17, 4.3.1.19). Catalysed by L-serine dehydratase: IHV77_03310; threonine dehydratase: ilvA (IHV77_07205).
Dihydrolipoylprotein => Lipoylprotein. Dihydrolipoylprotein + NAD+ <=> Lipoylprotein + NADH + H+ (R03815, EC 1.8.1.4). Catalysed by dihydrolipoyl dehydrogenase: lpdA (IHV77_03225).
L-Allothreonine => L-2-Amino-3-oxobutanoic acid. L-Allothreonine + NADP+ <=> L-2-Amino-3-oxobutanoic acid + NADPH + H+ (R10851, EC 1.1.1.381). Catalysed by 3-hydroxy acid dehydrogenase / malonic semialdehyde reductase: IHV77_11685.
L-Threonine => 2-Oxobutanoate. L-Threonine <=> 2-Oxobutanoate + Ammonia (R00996, EC 4.3.1.19). Catalysed by threonine dehydratase: ilvA.
L-Serine => Phosphatidylserine. CDP-diacylglycerol + L-Serine <=> CMP + Phosphatidylserine (R01800, EC 2.7.8.8). Catalysed by CDP-diacylglycerol---serine O-phosphatidyltransferase: pssA (IHV77_05145).
L-Serine => L-Tryptophan. L-Serine + Indoleglycerol phosphate <=> L-Tryptophan + D-Glyceraldehyde 3-phosphate + H2O (R02722, EC 4.2.1.20). Catalysed by tryptophan synthase alpha chain: trpA (IHV77_11675); tryptophan synthase beta chain: trpB (IHV77_11680).
D-Glycerate <=> Hydroxypyruvate. D-Glycerate + NAD+ <=> Hydroxypyruvate + NADH + H+ (R01388, EC 1.1.1.29). Catalysed by glycerate dehydrogenase: IHV77_00520.
D-Glycerate => 2-Phospho-D-glycerate. D-Glycerate + ATP <=> 2-Phospho-D-glycerate + ADP (R08572, EC 2.7.1.165). Catalysed by glycerate 2-kinase: IHV77_04015.
2-Phospho-D-glycerate <=> 3-Phospho-D-glycerate (R01518, EC 5.4.2.11). Catalysed by 2,3-bisphosphoglycerate-dependent phosphoglycerate mutase: IHV77_04390.

[Modules complete in this genome]
Serine biosynthesis, glycerate-3P => serine (M00020)
Threonine biosynthesis, aspartate => homoserine => threonine (M00018)
